Inositol phosphate metabolism - Neisseria dentiae
KEGG pathway ndn00562
Organism: Neisseria dentiae (Prokaryotes > Bacteria > Betaproteobacteria > Neisseria)
Derived from the reference map by orthology, which does not show that the pathway is active here.
Class: Metabolism > Carbohydrate metabolism

## Reactions
- 1D-myo-Inositol 3-phosphate => myo-Inositol. 1D-myo-Inositol 3-phosphate + H2O <=> myo-Inositol + Orthophosphate (R01187, EC 3.1.3.25). Catalysed by myo-inositol-1(or 4)-monophosphatase: H3L92_02155, H3L92_08195.
- Inositol 1-phosphate => myo-Inositol. Inositol 1-phosphate + H2O <=> myo-Inositol + Orthophosphate (R01185, EC 3.1.3.25). Catalysed by myo-inositol-1(or 4)-monophosphatase: H3L92_02155, H3L92_08195.
- 3-Oxopropanoate => Acetyl-CoA. 3-Oxopropanoate + CoA + NAD+ <=> Acetyl-CoA + CO2 + NADH + H+ (R00705, EC 1.2.1.18, 1.2.1.27). Catalysed by malonate-semialdehyde dehydrogenase (acetylating) / methylmalonate-semialdehyde dehydrogenase: H3L92_05915.
- 3-Oxopropanoate => Acetyl-CoA. 3-Oxopropanoate + CoA + NADP+ <=> Acetyl-CoA + CO2 + NADPH + H+ (R00706, EC 1.2.1.18). Catalysed by malonate-semialdehyde dehydrogenase (acetylating) / methylmalonate-semialdehyde dehydrogenase: H3L92_05915.
- Glycerone phosphate => D-Glyceraldehyde 3-phosphate. D-Glyceraldehyde 3-phosphate <=> Glycerone phosphate (R01015, EC 5.3.1.1). Catalysed by triosephosphate isomerase (TIM): H3L92_12845.
- myo-Inositol 4-phosphate => myo-Inositol. myo-Inositol 4-phosphate + H2O <=> myo-Inositol + Orthophosphate (R01186, EC 3.1.3.25). Catalysed by myo-inositol-1(or 4)-monophosphatase: H3L92_02155, H3L92_08195.
